Organism: Aquimixticola soesokkakensis. Proteins placed by automatic annotation (unreviewed entries).

Member: anhydro-N-acetylmuramic acid kinase (EC 2.7.1.170). Genes: anmK (AQS8620_01910, A0A1Y5SRE1)
  1,6-anhydro-N-acetyl-beta-muramate + ATP + H2O = N-acetyl-D-muramate 6-phosphate + ADP + H(+) [RHEA:24952]

Pathway: 1,6-anhydro-N-acetylmuramate degradation (amino-sugar metabolism) in Aquimixticola soesokkakensis.
